Organism: Chlamydomonas reinhardtii
Source: MapMan bin assignment (MapMan 3, JGI v5.5)

Genes assigned to this bin (2):
- CHLRE_13g572500v5 (uncharacterized protein)
- CHLRE_13g591400v5 (uncharacterized protein)

MapMan bin: Co-factor and vitamine metabolism > pantothenate > pantothenate kinase (PANK);Co-factor and vitamine metabolism > pantothenate > branched-chain amino acid aminotransferase
Parent bin: Co-factor and vitamine metabolism > pantothenate > pantothenate kinase (PANK);Co-factor and vitamine metabolism > pantothenate
